Organism: Cryobacterium suzukii. Proteins placed by automatic annotation (unreviewed entries).

Member: phosphoenolpyruvate carboxykinase (GTP) (EC 4.1.1.32). Genes: pckG (E3T39_11860, A0A4R9AE67)
  oxaloacetate + GTP = phosphoenolpyruvate + GDP + CO2 [RHEA:10388]
Member: fructose-bisphosphatase (EC 3.1.3.11). Genes: glpX (E3T39_14870, A0A4V3ISB8)
  beta-D-fructose 1,6-bisphosphate + H2O = beta-D-fructose 6-phosphate + phosphate [RHEA:11064]
Member: triose-phosphate isomerase (EC 5.3.1.1). Genes: tpiA (E3T39_03110, A0A4R9AIT8)
  D-glyceraldehyde 3-phosphate = dihydroxyacetone phosphate [RHEA:18585]
Member: pyruvate carboxylase (EC 6.4.1.1). Genes: E3T39_08315 (A0A4R9AFT2)
  hydrogencarbonate + pyruvate + ATP = oxaloacetate + ADP + phosphate + H(+) [RHEA:20844]

Pathway: gluconeogenesis (carbohydrate biosynthesis) in Cryobacterium suzukii.
